IMP biosynthesis via de novo pathway in Tannerella forsythia 92A2

Class: Purine metabolism. Proteins placed by automatic annotation (unreviewed entries).

Sub-pathway: IMP from 5-formamido-1-(5-phospho-D-ribosyl)imidazole-4-carboxamide
Step 1 of 1: IMP cyclohydrolase (EC 3.5.4.10); phosphoribosylaminoimidazolecarboxamide formyltransferase (EC 2.1.2.3). Genes: purH (BFO_3350, G8UJG6)
  IMP + H2O = 5-formamido-1-(5-phospho-D-ribosyl)imidazole-4-carboxamide [RHEA:18445]
  (6R)-10-formyltetrahydrofolate + 5-amino-1-(5-phospho-beta-D-ribosyl)imidazole-4-carboxamide = 5-formamido-1-(5-phospho-D-ribosyl)imidazole-4-carboxamide + (6S)-5,6,7,8-tetrahydrofolate [RHEA:22192]

Sub-pathway: N(1)-(5-phospho-D-ribosyl)glycinamide from 5-phospho-alpha-D-ribose 1-diphosphate
Step 2 of 2: phosphoribosylamine--glycine ligase (EC 6.3.4.13). Genes: purD (BFO_1185, G8UIJ6)
  5-phospho-beta-D-ribosylamine + glycine + ATP = N(1)-(5-phospho-beta-D-ribosyl)glycinamide + ADP + phosphate + H(+) [RHEA:17453]

Sub-pathway: N(2)-formyl-N(1)-(5-phospho-D-ribosyl)glycinamide from N(1)-(5-phospho-D-ribosyl)glycinamide (10-formyl THF route)
Step 1 of 1: phosphoribosylglycinamide formyltransferase 1 (EC 2.1.2.2). Genes: purN (BFO_1089, G8UHS1)
  N(1)-(5-phospho-beta-D-ribosyl)glycinamide + (6R)-10-formyltetrahydrofolate = N(2)-formyl-N(1)-(5-phospho-beta-D-ribosyl)glycinamide + (6S)-5,6,7,8-tetrahydrofolate + H(+) [RHEA:15053]

Sub-pathway: 5-amino-1-(5-phospho-D-ribosyl)imidazole from N(2)-formyl-N(1)-(5-phospho-D-ribosyl)glycinamide
Step 1 of 2: phosphoribosylformylglycinamidine synthase (EC 6.3.5.3). Genes: purL (BFO_2006, G8UQ77)
  N(2)-formyl-N(1)-(5-phospho-beta-D-ribosyl)glycinamide + L-glutamine + ATP + H2O = 2-formamido-N(1)-(5-O-phospho-beta-D-ribosyl)acetamidine + L-glutamate + ADP + phosphate + H(+) [RHEA:17129]
Step 2 of 2: phosphoribosylformylglycinamidine cyclo-ligase (EC 6.3.3.1). Genes: BFO_1374 (G8UKB4)
  2-formamido-N(1)-(5-O-phospho-beta-D-ribosyl)acetamidine + ATP = 5-amino-1-(5-phospho-beta-D-ribosyl)imidazole + ADP + phosphate + H(+) [RHEA:23032]

Sub-pathway: 5-amino-1-(5-phospho-D-ribosyl)imidazole-4-carboxylate from 5-amino-1-(5-phospho-D-ribosyl)imidazole (N5-CAIR route)
Step 2 of 2: 5-(carboxyamino)imidazole ribonucleotide mutase (EC 5.4.99.18). Genes: purE (BFO_1114, G8UHU5)
  5-carboxyamino-1-(5-phospho-D-ribosyl)imidazole + H(+) = 5-amino-1-(5-phospho-D-ribosyl)imidazole-4-carboxylate [RHEA:13193]

Sub-pathway: 5-amino-1-(5-phospho-D-ribosyl)imidazole-4-carboxamide from 5-amino-1-(5-phospho-D-ribosyl)imidazole-4-carboxylate
Step 1 of 2: phosphoribosylaminoimidazolesuccinocarboxamide synthase (EC 6.3.2.6). Genes: purC (BFO_2950, G8UPB5)
  5-amino-1-(5-phospho-D-ribosyl)imidazole-4-carboxylate + L-aspartate + ATP = (2S)-2-[5-amino-1-(5-phospho-beta-D-ribosyl)imidazole-4-carboxamido]succinate + ADP + phosphate + 2 H(+) [RHEA:22628]
Step 2 of 2: adenylosuccinate lyase (EC 4.3.2.2). Genes: purB (BFO_0120, G8UHN5)
  (2S)-2-[5-amino-1-(5-phospho-beta-D-ribosyl)imidazole-4-carboxamido]succinate = 5-amino-1-(5-phospho-beta-D-ribosyl)imidazole-4-carboxamide + fumarate [RHEA:23920]
  N(6)-(1,2-dicarboxyethyl)-AMP = fumarate + AMP [RHEA:16853]
